Organism: Rhipicephalus pulchellus. Proteins placed by automatic annotation (unreviewed entries).

Sub-pathway: pyruvate from L-alanine
Step 1 of 1: alanine transaminase (EC 2.6.1.2). Genes: L7LZX8
  L-alanine + 2-oxoglutarate = pyruvate + L-glutamate [RHEA:19453]

Pathway: L-alanine degradation via transaminase pathway (amino-acid degradation) in Rhipicephalus pulchellus.
